A KEGG organism pathway
Organism: Thermaerobacillus caldiproteolyticus (Prokaryotes > Bacteria > Bacilli > Thermaerobacillus)
Genes are placed on KEGG's reference pathway by orthology. The organism may not use every step.

[Reaction sequence 1 (genes listed for only part of it)]
1) L-Glutamate => 4-Aminobutanoate. Reaction R00261. No gene is listed for this step.
2) 4-Aminobutanoate <=> Succinate semialdehyde. 4-Aminobutanoate + 2-Oxoglutarate <=> Succinate semialdehyde + L-Glutamate (R01648, EC 2.6.1.19). Catalysed by 4-aminobutyrate aminotransferase: ISX45_05140; 4-aminobutyrate aminotransferase / (S)-3-amino-2-methylpropionate transaminase / 5-aminovalerate transaminase: gabT (ISX45_04685), gabT (ISX45_05130).
3) Succinate semialdehyde => Succinate. Succinate semialdehyde + NAD+ + H2O <=> Succinate + NADH + H+ (R00713, EC 1.2.1.16). Catalysed by succinate-semialdehyde dehydrogenase / glutarate-semialdehyde dehydrogenase: ISX45_06340. Alternatively: Succinate semialdehyde + NADP+ + H2O <=> Succinate + NADPH + H+ (R00714, EC 1.2.1.16, 1.2.1.79). Catalysed by succinate-semialdehyde dehydrogenase / glutarate-semialdehyde dehydrogenase: ISX45_06340.

[Reaction sequence 2 (genes listed for only part of it)]
1) Acetyl-CoA <=> Acetoacetyl-CoA. 2 Acetyl-CoA <=> CoA + Acetoacetyl-CoA (R00238, EC 2.3.1.9). Catalysed by acetyl-CoA C-acetyltransferase: ISX45_06530, ISX45_15095.
2) Acetoacetyl-CoA + Acetyl-CoA => (S)-3-Hydroxy-3-methylglutaryl-CoA. Reaction R01978. No gene is listed for this step.
3) (S)-3-Hydroxy-3-methylglutaryl-CoA => Acetoacetate + Acetyl-CoA. (S)-3-Hydroxy-3-methylglutaryl-CoA <=> Acetyl-CoA + Acetoacetate (R01360, EC 4.1.3.4). Catalysed by hydroxymethylglutaryl-CoA lyase: ISX45_06990.
4) Acetoacetate <=> (R)-3-Hydroxybutanoate. (R)-3-Hydroxybutanoate + NAD+ <=> Acetoacetate + NADH + H+ (R01361, EC 1.1.1.30). Catalysed by 3-hydroxybutyrate dehydrogenase: ISX45_01820.
5) From the product of step 3: Acetoacetate => Acetone. Reaction R01366. No gene is listed for this step.

[Further reactions]
* Acetoacetate <=> Acetoacetyl-CoA. Succinyl-CoA + Acetoacetate <=> Succinate + Acetoacetyl-CoA (R00410, EC 2.8.3.5). Catalysed by 3-oxoacid CoA-transferase subunit A: ISX45_06975; 3-oxoacid CoA-transferase subunit B: ISX45_06970.
* Acetoacetyl-CoA <=> Acetoacetate. Acetoacetyl-CoA + Acetate <=> Acetoacetate + Acetyl-CoA (R01359, EC 2.8.3.8). Catalysed by acetate CoA/acetoacetate CoA-transferase alpha subunit: ISX45_07275; acetate CoA/acetoacetate CoA-transferase beta subunit: ISX45_07270.
* Propan-2-ol <=> Acetone. Propan-2-ol + NAD+ <=> Acetone + NADH + H+ (R10703, EC 1.1.1.-). Catalysed by alcohol dehydrogenase: ISX45_14405.
* Succinate <=> Fumarate. Quinone + Succinate <=> Hydroquinone + Fumarate (R02164, EC 1.3.5.1). Catalysed by succinate dehydrogenase flavoprotein subunit: sdhA (ISX45_11610); succinate dehydrogenase iron-sulfur subunit: sdhB (ISX45_11605); succinate dehydrogenase cytochrome b subunit: ISX45_11615.
* Pyruvate => Acetyl-CoA. Acetyl-CoA + Formate <=> CoA + Pyruvate (R00212, EC 2.3.1.54). Catalysed by formate C-acetyltransferase: pflB (ISX45_15355).
* Pyruvate => (S)-2-Acetolactate. (S)-2-Acetolactate + CO2 <=> 2 Pyruvate (R00226, EC 2.2.1.6). Catalysed by acetolactate synthase I/II/III large subunit: ilvB (ISX45_11550); acetolactate synthase I/III small subunit: ilvN (ISX45_11545).
* Pyruvate => Acetyl-CoA. 2 Reduced ferredoxin + Acetyl-CoA + CO2 + 2 H+ <=> 2 Oxidized ferredoxin + Pyruvate + CoA (R01196, EC 1.2.7.11). Catalysed by 2-oxoglutarate/2-oxoacid ferredoxin oxidoreductase subunit alpha: ISX45_03775; 2-oxoglutarate/2-oxoacid ferredoxin oxidoreductase subunit beta: ISX45_03780.
* Butanal => Butanoyl-CoA. Butanal + CoA + NAD+ <=> Butanoyl-CoA + NADH + H+ (R01172, EC 1.2.1.10). Catalysed by acetaldehyde dehydrogenase / alcohol dehydrogenase: adhE (ISX45_15365).
* Butanoyl-CoA <=> Butanoylphosphate. Butanoyl-CoA + Orthophosphate <=> CoA + Butanoylphosphate (R01174, EC 2.3.1.19). Catalysed by phosphate butyryltransferase: yqiS (ISX45_09910).
* Butanoyl-CoA => Crotonoyl-CoA. Butanoyl-CoA + FAD <=> FADH2 + Crotonoyl-CoA (R01175, EC 1.3.8.1). Catalysed by butyryl-CoA dehydrogenase: ISX45_15080.
* Butanoyl-CoA <=> Butanoic acid. Butanoyl-CoA + Acetate <=> Butanoic acid + Acetyl-CoA (R01179, EC 2.8.3.8). Catalysed by acetate CoA/acetoacetate CoA-transferase alpha subunit: ISX45_07275; acetate CoA/acetoacetate CoA-transferase beta subunit: ISX45_07270.
* Butanoic acid <=> Butanoylphosphate. ATP + Butanoic acid <=> ADP + Butanoylphosphate (R01688, EC 2.7.2.7). Catalysed by butyrate kinase: ISX45_09900.
* Crotonoyl-CoA <=> (S)-3-Hydroxybutanoyl-CoA. (S)-3-Hydroxybutanoyl-CoA <=> Crotonoyl-CoA + H2O (R03026, EC 4.2.1.150, 4.2.1.17). Catalysed by enoyl-CoA hydratase: ISX45_08285; short-chain-enoyl-CoA hydratase: ISX45_08260, ISX45_06985.
* (S)-3-Hydroxybutanoyl-CoA <=> Acetoacetyl-CoA. (S)-3-Hydroxybutanoyl-CoA + NAD+ <=> Acetoacetyl-CoA + NADH + H+ (R01975, EC 1.1.1.35). Catalysed by 3-hydroxyacyl-CoA dehydrogenase: ISX45_13445.
* (S)-3-Hydroxybutanoyl-CoA <=> Acetoacetyl-CoA. (S)-3-Hydroxybutanoyl-CoA + NADP+ <=> Acetoacetyl-CoA + NADPH + H+ (R01976, EC 1.1.1.157). Catalysed by 3-hydroxybutyryl-CoA dehydrogenase: ISX45_02340, ISX45_03970, ISX45_08270, ISX45_15090.
* (R)-3-Hydroxybutanoyl-CoA <=> Crotonoyl-CoA. (R)-3-Hydroxybutanoyl-CoA <=> Crotonoyl-CoA + H2O (R03027, EC 4.2.1.55). Catalysed by 3-hydroxybutyryl-CoA dehydratase: ISX45_05340, ISX45_11950.

This pathway is Butanoate metabolism - Thermaerobacillus caldiproteolyticus.
KEGG pathway acai00650
Class: Metabolism > Carbohydrate metabolism
